# Tyrosine metabolism - Vibrio fluvialis
KEGG pathway vfl00350
Organism: Vibrio fluvialis (Prokaryotes > Bacteria > other Gammaproteobacteria > Vibrio)
The steps and any description are KEGG's general ones. This genome's genes are matched to them by orthology.
Only part of this genome's gene assignments is listed here.
Class: Metabolism > Amino acid metabolism

Tyrosine degradation, tyrosine => homogentisate (module M00044, complete in this genome):
1. L-Tyrosine <=> 3-(4-Hydroxyphenyl)pyruvate. L-Tyrosine + 2-Oxoglutarate <=> 3-(4-Hydroxyphenyl)pyruvate + L-Glutamate (R00734, EC 2.6.1.1, 2.6.1.57, 2.6.1.9). Catalysed by aspartate aminotransferase: AL536_04260; histidinol-phosphate aminotransferase: AL536_07050, AL536_12000; aromatic-amino-acid transaminase: AL536_10360, AL536_12850.
2. 3-(4-Hydroxyphenyl)pyruvate => Homogentisate. 3-(4-Hydroxyphenyl)pyruvate + Oxygen <=> Homogentisate + CO2 (R02521, EC 1.13.11.27). Catalysed by 4-hydroxyphenylpyruvate dioxygenase: hppD (AL536_13125).
3. Homogentisate => 4-Maleylacetoacetate. Homogentisate + Oxygen <=> 4-Maleylacetoacetate (R02519, EC 1.13.11.5). Catalysed by homogentisate 1,2-dioxygenase: AL536_13130.
4. 4-Maleylacetoacetate <=> 4-Fumarylacetoacetate (R03181, EC 5.2.1.2). Catalysed by maleylacetoacetate isomerase: maiA (AL536_13140).
5. 4-Fumarylacetoacetate => Acetoacetate + Fumarate. Acetoacetate + Fumarate <=> 4-Fumarylacetoacetate + H2O (R01364, EC 3.7.1.2). Catalysed by fumarylacetoacetate (FAA) hydrolase: AL536_13135.

Further reactions:
* 2-Hydroxy-5-carboxymethylmuconate semialdehyde <=> 5-Carboxymethyl-2-hydroxymuconate. 2-Hydroxy-5-carboxymethylmuconate semialdehyde + NAD+ + H2O <=> 5-Carboxymethyl-2-hydroxymuconate + NADH + H+ (R04418, EC 1.1.1.312). Catalysed by 2-hydroxy-4-carboxymuconate semialdehyde hemiacetal dehydrogenase: AL536_10275.
* 5-Carboxymethyl-2-hydroxymuconate <=> 5-Carboxy-2-oxohept-3-enedioate (R04379, EC 5.3.3.10). Catalysed by 5-carboxymethyl-2-hydroxymuconate isomerase: AL536_21640.
* 2-Hydroxy-5-carboxymethylmuconate semialdehyde <=> 5-Carboxymethyl-2-hydroxymuconate. 2-Hydroxy-5-carboxymethylmuconate semialdehyde + NADP+ + H2O <=> 5-Carboxymethyl-2-hydroxymuconate + NADPH + H+ (R04419, EC 1.1.1.312). Catalysed by 2-hydroxy-4-carboxymuconate semialdehyde hemiacetal dehydrogenase: AL536_10275.
* Succinate semialdehyde => Succinate. Succinate semialdehyde + NAD+ + H2O <=> Succinate + NADH + H+ (R00713, EC 1.2.1.16). Catalysed by succinate-semialdehyde dehydrogenase / glutarate-semialdehyde dehydrogenase: gabD (AL536_09025), gabD (AL536_14580), gabD (AL536_15070).
* Succinate semialdehyde => Succinate. Succinate semialdehyde + NADP+ + H2O <=> Succinate + NADPH + H+ (R00714, EC 1.2.1.16, 1.2.1.79). Catalysed by succinate-semialdehyde dehydrogenase / glutarate-semialdehyde dehydrogenase: gabD.
* 3,4-Dihydroxyphenylethyleneglycol <=> 3,4-Dihydroxymandelaldehyde. 3,4-Dihydroxyphenylethyleneglycol + NAD+ <=> 3,4-Dihydroxymandelaldehyde + NADH + H+ (R04880, EC 1.1.1.1). Catalysed by S-(hydroxymethyl)glutathione dehydrogenase / alcohol dehydrogenase: AL536_16730; acetaldehyde dehydrogenase / alcohol dehydrogenase: AL536_10420; alcohol dehydrogenase: AL536_05295.

Modules complete in this genome:
* Tyrosine degradation, tyrosine => homogentisate (M00044)
